One subsystem of AGORA2 Rodentibacter pneumotropicus DSM 21403, a genome-scale metabolic model of Rodentibacter pneumotropicus DSM 21403, version 2.01: 8 reactions and 5 genes.

- apoprotein + Coenzyme A → acyl carrier protein + proton + adenosine 3,5-bismonophosphate(4-) in the cytosol. acyl-carrier protein synthase (EC 2.7.8.7), no gene assigned. MetaNetX MNXR81542.
- 2-Dehydropantoate + proton + Nicotinamide adenine dinucleotide phosphate - reduced ⇌ Nicotinamide adenine dinucleotide phosphate + (R)-Pantoate in the cytosol. 2 dehydropantoate 2 reductase (EC 1.1.1.169), encoded by A3GE_RS0110765. MetaNetX MNXR1788.
- ATP + (R)-Pantothenate → D-4-Phosphopantothenate + ADP + proton in the cytosol. Pantothenate Kinase (EC 2.7.1.33), encoded by A3GE_RS0104800. Rhea 16376; KEGG R03018; MetaNetX MNXR103050.
- D-4-Phosphopantothenate + ATP + L-cysteine → N-((R)-4-Phosphopantothenoyl)-L-cysteine + AMP + proton + Diphosphate in the cytosol. Phosphopantothenate-Cysteine Ligase (EC 6.3.2.-, 6.3.2.5), encoded by A3GE_RS0110185. Rhea 25159; KEGG R04230; MetaNetX MNXR103120.
- N-((R)-4-Phosphopantothenoyl)-L-cysteine + proton → Carbon dioxide + Pantetheine 4-phosphate in the cytosol. Phosphopantothenoylcysteine Decarboxylase (EC 4.1.1.36), encoded by A3GE_RS0110185 and A3GE_RS0110185. Rhea 16796; KEGG R03269; MetaNetX MNXR103098.
- ATP + proton + Pantetheine 4-phosphate → Dephospho-CoA + Diphosphate in the cytosol. Phosphopantetheine Adenylyltransferase (Ec 2.7.7.3), encoded by A3GE_RS0105160. MetaNetX MNXR4514.
- ATP + Dephospho-CoA → ADP + Coenzyme A + proton in the cytosol. Dephospho Coenzyme A Kinase (EC 2.7.1.24), encoded by A3GE_RS0110340. Rhea 18248; KEGG R00130; MetaNetX MNXR97762.
- D-4-Phosphopantothenate + CTP + L-cysteine → N-((R)-4-Phosphopantothenoyl)-L-cysteine + CMP + proton + Diphosphate in the cytosol. (R)-4-Phosphopantothenate:L-Cysteine Ligase Ec:6.3.2.5, encoded by A3GE_RS0110185. MetaNetX MNXR4400.

Subsystem: CoA synthesis